Organism: Azospirillum thermophilum. Proteins placed by automatic annotation (unreviewed entries).

Member: molybdopterin synthase (EC 2.8.1.12). Genes: DEW08_04420 (A0A2S2CM58)
  2 [molybdopterin-synthase sulfur-carrier protein]-C-terminal-Gly-aminoethanethioate + cyclic pyranopterin phosphate + H2O = molybdopterin + 2 [molybdopterin-synthase sulfur-carrier protein]-C-terminal Gly-Gly + 2 H(+) [RHEA:26333]
Member: molybdopterin adenylyltransferase (EC 2.7.7.75). Genes: DEW08_21495 (A0A2S2CW33)
  molybdopterin + ATP + H(+) = adenylyl-molybdopterin + diphosphate [RHEA:31331]
Member: molybdopterin molybdotransferase (EC 2.10.1.1). Genes: DEW08_04430 (A0A2S2CM09), DEW08_01810 (A0A2S2CN68), DEW08_17300 (A0A2S2CTX5)
  adenylyl-molybdopterin + molybdate = Mo-molybdopterin + AMP + H(+) [RHEA:35047]
Member: GTP 3',8-cyclase (EC 4.1.99.22). Genes: moaA (DEW08_05345, A0A2S2CMC4), moaA (DEW08_11290, A0A2S2CQP6)
  GTP + AH2 + S-adenosyl-L-methionine = (8S)-3',8-cyclo-7,8-dihydroguanosine 5'-triphosphate + 5'-deoxyadenosine + L-methionine + A + H(+) [RHEA:49576]
Member: cyclic pyranopterin monophosphate synthase (EC 4.6.1.17). Genes: moaC (DEW08_01815, A0A2S2CKP3)
  (8S)-3',8-cyclo-7,8-dihydroguanosine 5'-triphosphate = cyclic pyranopterin phosphate + diphosphate [RHEA:49580]
Other members. Genes: moaD (DEW08_04425, A0A2S2CMB1), moaB (DEW08_23160, A0A2S2CWS7)

Pathway: molybdopterin biosynthesis (cofactor biosynthesis) in Azospirillum thermophilum.
